L-threonine biosynthesis in Campylobacter blaseri

Class: Amino-acid biosynthesis. Proteins placed by automatic annotation (unreviewed entries).

Sub-pathway: L-threonine from L-aspartate
Step 1 of 5: aspartate kinase (EC 2.7.2.4). Genes: CQ405_02115 (A0A2P8R221)
  L-aspartate + ATP = 4-phospho-L-aspartate + ADP [RHEA:23776]
Step 2 of 5: aspartate-semialdehyde dehydrogenase (EC 1.2.1.11). Genes: asd (CQ405_07055, A0A2P8QZ74)
  L-aspartate 4-semialdehyde + phosphate + NADP(+) = 4-phospho-L-aspartate + NADPH + H(+) [RHEA:24284]
Step 3 of 5: homoserine dehydrogenase (EC 1.1.1.3). Genes: CQ405_03790 (A0A2P8R122)
  L-homoserine + NADP(+) = L-aspartate 4-semialdehyde + NADPH + H(+) [RHEA:15761]
Step 4 of 5: homoserine kinase (EC 2.7.1.39). Genes: thrB (CQ405_07210, A0A2P8QZA4)
  L-homoserine + ATP = O-phospho-L-homoserine + ADP + H(+) [RHEA:13985]
Step 5 of 5: threonine synthase (EC 4.2.3.1). Genes: CQ405_02255 (A0A2P8R260)
  O-phospho-L-homoserine + H2O = L-threonine + phosphate [RHEA:10840]
